One subsystem of AGORA2 Bacillus thuringiensis ERR2230164, a genome-scale metabolic model of Bacillus thuringiensis ERR2230164, version 2.01: 4 reactions and 4 genes.

- Dimethylallyl diphosphate + Isopentenyl diphosphate => Geranyl diphosphate + Diphosphate in the cytosol. Dimethylallyltranstransferase (EC 2.5.1.1), encoded by ERR2230164.contigs.RAST.CDS.5715 and unknown genes.
- Geranyl diphosphate + Isopentenyl diphosphate => Farnesyl diphosphate + Diphosphate in the cytosol. Geranyltranstransferase (EC 2.5.1.10), encoded by unknown gene and ERR2230164.contigs.RAST.CDS.5715 and unknown genes.
- Farnesyl diphosphate + Isopentenyl diphosphate => 2-trans,6-trans,10-trans-geranylgeranyl diphosphate(3-) + Diphosphate in the cytosol. Farnesyltranstransferase (EC 2.5.1.29), encoded by ERR2230164.contigs.RAST.CDS.4709 or ERR2230164.contigs.RAST.CDS.4711.
- Farnesyl diphosphate + Isopentenyl diphosphate => Diphosphate + trans,trans,cis-Geranylgeranyl diphosphate in the cytosol. Farnesyltranstransferase (Trans, Trans, Cis-Geranylgeranyl Diphosphate-Generating) (EC 2.5.1.-), encoded by ERR2230164.contigs.RAST.CDS.5386.

Subsystem: Cholesterol metabolism